AGORA2 Enterobacter cancerogenus ATCC 35316: Lipopolysaccharide biosynthesis
Organism: Enterobacter cancerogenus ATCC 35316
30 reactions and 22 genes.

reaction | equation | compartment | EC | gene rule | PMID
3-deoxy-D-manno-octulosonic-acid 8-phosphate synthease, reversible | D-Arabinose 5-phosphate + Water + Phosphoenolpyruvate ⇌ 3-Deoxy-D-manno-octulosonate 8-phosphate + hydrogenphosphate | cytosol | 2.5.1.55 | 500639.8.peg.1640 | -
3-deoxy-manno-octulosonate-8-phosphatase | Water + 3-Deoxy-D-manno-octulosonate 8-phosphate → 3-Deoxy-D-manno-2-octulosonate + hydrogenphosphate | cytosol | 3.1.3.45 | 500639.8.peg.3798 | -
3-deoxy-manno-octulosonate cytidylyltransferase | CTP + 3-Deoxy-D-manno-2-octulosonate → CMP-3-deoxy-D-manno-octulosonate + Diphosphate | cytosol | 2.7.7.38 | 500639.8.peg.774 | -
3-deoxy-D-manno-octulosonic acid transferase | CMP-3-deoxy-D-manno-octulosonate + KDO-lipid IV(A) ⇌ CMP + proton + KDO(2)-lipid IV(A) | cytosol | 2.4.99.13 | 500639.8.peg.2678 | -
Endotoxin Synthesis (lauroyl transferase) | Dodecanoyl-ACP (n-C12:0ACP) + KDO(2)-lipid IV(A) → acyl carrier protein + KDO(2)-lipid IV(A) with laurate | cytosol | 2.3.1.- | 500639.8.peg.169 or 500639.8.peg.876 | -
Endotoxin Synthesis (myristoyl transferase) | KDO(2)-lipid IV(A) with laurate + Myristoyl-ACP (n-C14:0ACP) → acyl carrier protein + KDO(2)-lipid (A) | cytosol | 2.3.1.- | 500639.8.peg.1733 | -
heptosyltransferase I (LPS core synthesis) | ADP-L-glycero-D-manno-heptose + KDO(2)-lipid (A) → ADP + proton + heptosyl-kdo2-lipidA | cytosol | 2.4.1.- | 500639.8.peg.2687 | -
heptosyltransferase II (LPS core synthesis) | ADP-L-glycero-D-manno-heptose + heptosyl-kdo2-lipidA → ADP + proton + heptosyl-heptosyl-kdo2-lipidA | cytosol | 2.4.1.- | 500639.8.peg.2688 | -
LPS heptose kinase I (LPS core synthesis) | ATP + heptosyl-heptosyl-kdo2-lipidA → ADP + proton + phospho-heptosyl-heptosyl-kdo2-lipidA | cytosol | 2.7.1.166 | - | -
heptosyltransferase III (LPS core synthesis) | ADP-L-glycero-D-manno-heptose + phospho-heptosyl-heptosyl-kdo2-lipidA → ADP + proton + heptosyl-phospho-heptosyl-heptosyl-kdo2-lipidA | cytosol | 2.4.1.- | 500639.8.peg.2682 | -
LPS heptose kinase II (LPS core synthesis) | ATP + heptosyl-phospho-heptosyl-heptosyl-kdo2-lipidA → ADP + proton + phospho-heptosyl-phospho-heptosyl-heptosyl-kdo2-lipidA | cytosol | 2.7.1.167 | - | -
3-deoxy-D-manno-octulosonic acid transferase III (LPS core biosynthesis) | CMP-3-deoxy-D-manno-octulosonate + phospho-heptosyl-phospho-heptosyl-heptosyl-kdo2-lipidA → CMP + proton + kdo-phospho-heptosyl-phospho-heptosyl-heptosyl-kdo2-lipidA | cytosol | 2.4.99.12 | 500639.8.peg.2685 | -
rhamnosyltransferase I (LPS core biosynthesis) | dTDP-L-rhamnose + kdo-phospho-heptosyl-phospho-heptosyl-heptosyl-kdo2-lipidA → dTDP + proton + inner core oligosaccharide lipid A (E coli) | cytosol | 2.4.1.- | - | -
glucosyltransferase I (LPS core synthesis) | inner core oligosaccharide lipid A (E coli) + UDPglucose → glucosyl-inner core oligosaccharide lipid A + proton + UDP | cytosol | 2.4.1.- | 500639.8.peg.2681 | -
galactosyltransferase I (LPS core synthesis) | glucosyl-inner core oligosaccharide lipid A + UDPglucose → galactosyl-glucosyl-inner core oligosaccharide lipid A + proton + UDP | cytosol | 2.4.1.- | - | -
glucosyltransferase II (LPS core synthesis) | galactosyl-glucosyl-inner core oligosaccharide lipid A + UDPglucose → glucosyl-galactosyl-glucosyl-inner core oligosaccharide lipid A + proton + UDP | cytosol | 2.4.1.- | - | -
glucosyltransferase III (LPS core synthesis) | glucosyl-galactosyl-glucosyl-inner core oligosaccharide lipid A + UDPglucose → glucosyl-glucosyl-galactosyl-glucosyl-inner core oligosaccharide lipid A + proton + UDP | cytosol | 2.4.1.- | - | -
heptosyltransferase IV (LPS core synthesis) | ADP-L-glycero-D-manno-heptose + glucosyl-glucosyl-galactosyl-glucosyl-inner core oligosaccharide lipid A → ADP + core oligosaccharide lipid A + proton | cytosol | 2.4.1.56 | - | -
3-deoxy-D-manno-octulosonic acid transferase | CMP-3-deoxy-D-manno-octulosonate + 2,3,23-Tetrakis(beta-hydroxymyristoyl)-D-glucosaminyl-1,6-beta-D-glucosamine 1,4-bisphosphate → CMP + proton + KDO-lipid IV(A) | cytosol | 2.4.99.12 | 500639.8.peg.2678 | -
sedoheptulose 7-phosphate isomerase (reversible) | Sedoheptulose 7-phosphate ⇌ D-Glycero-D-manno-heptose 7-phosphate | cytosol | 5.3.1.- | 500639.8.peg.2805 or 500639.8.peg.3750 | -
D-glycero-D-manno-heptose 7-phosphate kinase | ATP + D-Glycero-D-manno-heptose 7-phosphate → ADP + D-Glycero-D-manno-heptose 1,7-bisphosphate + proton | cytosol | 2.7.1.167, 2.7.7.70 | 500639.8.peg.3639 | -
D-glycero-D-manno-heptose 1,7-bisphosphate phosphatase | D-Glycero-D-manno-heptose 1,7-bisphosphate + Water → D-Glycero-D-manno-heptose 1-phosphate + hydrogenphosphate | cytosol | 3.1.3.82, 3.1.3.83 | 500639.8.peg.328 | -
D-glycero-D-manno-hepose 1-phosphate adenyltransferase | ATP + D-Glycero-D-manno-heptose 1-phosphate + proton → ADP-D-glycero-D-manno-heptose + Diphosphate | cytosol | 2.7.1.167, 2.7.7.70 | 500639.8.peg.3639 | -
ADP-D-glycero-D-manno-heptose epimerase | ADP-D-glycero-D-manno-heptose → ADP-L-glycero-D-manno-heptose | cytosol | 5.1.3.20 | 500639.8.peg.2689 | -
dTDP-4-dehydrorhamnose reductase, reversible | dTDP-4-dehydro-6-deoxy-L-mannose(2-) + proton + Nicotinamide adenine dinucleotide phosphate - reduced ⇌ dTDP-L-rhamnose + Nicotinamide adenine dinucleotide phosphate | cytosol | 1.1.1.133 | - | -
UDP-3-O-acetylglucosamine deacetylase | Water + UDP-3-O-(3-hydroxytetradecanoyl)-N-acetylglucosamine → Acetate + UDP-3-O-(3-hydroxytetradecanoyl)-D-glucosamine | cytosol | 3.5.1.108 | 500639.8.peg.437 | -
UDP-3-O-(3-hydroxymyristoyl)glucosamine acyltransferase | (R)-3-Hydroxytetradecanoyl-[acyl-carrier protein] + UDP-3-O-(3-hydroxytetradecanoyl)-D-glucosamine → acyl carrier protein + proton + UDP-2,3-bis(3-hydroxytetradecanoyl)glucosamine | cytosol | 2.3.1.191 | 500639.8.peg.349 | -
Lipid A disaccaride synthase | 2,3-Bis(3-hydroxytetradecanoyl)-beta-D-glucosaminyl 1-phosphate + UDP-2,3-bis(3-hydroxytetradecanoyl)glucosamine → proton + Lipid A Disaccharide + UDP | cytosol | 2.4.1.182 | 500639.8.peg.346 | -
Tetraacyldisaccharide 4kinase | ATP + Lipid A Disaccharide → ADP + proton + 2,3,23-Tetrakis(beta-hydroxymyristoyl)-D-glucosaminyl-1,6-beta-D-glucosamine 1,4-bisphosphate | cytosol | 2.7.1.130 | 500639.8.peg.771 | -
UDP-sugar hydrolase | Water + UDP-2,3-bis(3-hydroxytetradecanoyl)glucosamine → 2 proton + 2,3-Bis(3-hydroxytetradecanoyl)-beta-D-glucosaminyl 1-phosphate + UMP | cytosol | 3.6.1.45 | 500639.8.peg.2044 | -

Genes: 500639.8.peg.2689, 500639.8.peg.2678, 500639.8.peg.169, 500639.8.peg.876, 500639.8.peg.1733, 500639.8.peg.2681, 500639.8.peg.3639, 500639.8.peg.328, 500639.8.peg.2687, 500639.8.peg.2688, 500639.8.peg.2682, 500639.8.peg.774, 500639.8.peg.3798, 500639.8.peg.1640, 500639.8.peg.346, 500639.8.peg.2685, 500639.8.peg.2805, 500639.8.peg.3750, 500639.8.peg.771, 500639.8.peg.349, 500639.8.peg.437, 500639.8.peg.2044